A KEGG organism pathway
Organism: Bacteroides thetaiotaomicron VPI-5482 (Prokaryotes > Bacteria > Bacteroidota > Bacteroides)
The steps and any description are KEGG's general ones. This genome's genes are matched to them by orthology.

Interactions and regulation (reference wiring, genes placed by orthology)
Key: -> activation, -| inhibition, => induced expression, =| repressed expression, --- binding, -+- dissociation, ..> indirect effect, -/- lost interaction, ... state change.
BT_2760 [MMAB] -> Cob(II)alamin (binding/association)
Cobamide coenzyme -> BT_2090 [MUT]/BT_2091 [MUT]
Cobamide coenzyme --- BT_4049 [MMAA]
BT_4049 [MMAA] --- BT_2090 [MUT]/BT_2091 [MUT]

Genes
BT_2760: putative Cobalamin adenosyltransferase [K00798; EC 2.5.1.17]
BT_4049: putative ArgK protein with ATPase and kinase domains [K07588; EC 3.6.5.-]
BT_2090: methylmalonyl-CoA mutase large subunit [K01847; EC 5.4.99.2]
BT_2091: methylmalonyl-CoA mutase small subunit [K01847; EC 5.4.99.2]
BT_0180: 5-methyltetrahydrofolate-homocysteine methyltransferase [K00548; EC 2.1.1.13]

The pathway described above: Cobalamin transport and metabolism - Bacteroides thetaiotaomicron VPI-5482
KEGG pathway bth04980
Class: Organismal Systems > Digestive system
